RNA processing > pre-mRNA splicing > spliceosome assembly and disassembly > RNA helicase activities > RNA helicase (Prp5)
Spirodela polyrhiza, MapMan bin assignment (PLAZA 5.0)

Identifier: 16.2.7.1.2
Parent bin: RNA processing > pre-mRNA splicing > spliceosome assembly and disassembly > RNA helicase activities

Genes assigned to this bin (2):
- Spipo23G0032900
- Spipo6G0066700
